Coenzyme metabolism > iron-sulfur cluster assembly machinery > plastid-to-cytosol iron-sulfur cluster transfer
Avicennia marina, MapMan bin assignment (PLAZA 5.0)

Identifier: 7.11.4
Parent bin: Coenzyme metabolism > iron-sulfur cluster assembly machinery
Child terms with annotated genes: Coenzyme metabolism > iron-sulfur cluster assembly machinery > plastid-to-cytosol iron-sulfur cluster transfer > transfer factor (NEET) (1)

Coenzyme metabolism > iron-sulfur cluster assembly machinery > plastid-to-cytosol iron-sulfur cluster transfer > transfer factor (NEET) (1):
- MSTRG.27159
